Beta-ketoadipate pathway in Leucobacter komagatae

Class: Aromatic compound metabolism. Proteins placed by automatic annotation (unreviewed entries).

Sub-pathway: 5-oxo-4,5-dihydro-2-furylacetate from catechol
Step 3 of 3: muconolactone Delta-isomerase (EC 5.3.3.4). Genes: SD72_10060 (A0A0D0ISC6)
  (S)-muconolactone = (4,5-dihydro-5-oxofuran-2-yl)-acetate [RHEA:12348]
